Edwardsiella piscicida D16-038

Carbohydrate-active enzymes of this genome, by CAZy family (locus or protein name [GenBank protein]).
Taxonomy ID: 1263550
Lineage: cellular organisms; Bacteria; Pseudomonadati; Pseudomonadota; Gammaproteobacteria; Enterobacterales; Hafniaceae; Edwardsiella
Glycoside Hydrolases (GH) in 34 proteins; GlycosylTransferases (GT) in 45 proteins; Polysaccharide Lyases (PL) in 2 proteins; Carbohydrate Esterases (CE) in 3 proteins; Carbohydrate-Binding Modules (CBM) in 7 proteins

GH1 (2): AABD71_14930 [XIA82762.1]; AABD71_08275 (AscB) [XIA84893.1]
GH2 (2): AABD71_09225 [XIA81735.1]; AABD71_15195 (UidA) [XIA82808.1]
GH3 (5): AABD71_11625 (BglX) [XIA82189.1]; AABD71_14425 (fragment) [XIA82670.1]; AABD71_08990 (NagZ) [XIA81692.1]; AABD71_00085 [XIA83276.1]; AABD71_14420 (fragment) [XIA82669.1]
GH4 (2): AABD71_09120 [XIA81715.1]; AABD71_15135 [XIA82798.1]
GH8 (1): AABD71_16880 (BcsZ) [XIA83115.1]
GH13 (1): AABD71_07985 [XIA84674.1]
GH20 (1): AABD71_13060 [XIA84922.1]
GH23 (6): AABD71_03920 (MltF) [XIA83961.1]; AABD71_04475 [XIA84057.1]; AABD71_13505 [XIA82510.1]; AABD71_02785 (SltY) [XIA84837.1]; AABD71_13300 [XIA82478.1]; AABD71_07760 [XIA84632.1]
GH23+CBM50+CBM50 (1): AABD71_14200 (MltD) [XIA82638.1]
GH33 (1): AABD71_06220 [XIA84366.1]
GH73 (1): AABD71_06170 (FlgJ) [XIA84356.1]
GH77 (1): AABD71_16520 (MalQ) [XIA83047.1]
GH102 (1): AABD71_03640 (MltA) [XIA83908.1]
GH103 (1): AABD71_12540 (MltB) [XIA82354.1]
GH105 (1): AABD71_12640 [XIA82374.1]
GH108 (2): AABD71_10005 [XIA81881.1]; AABD71_12275 [XIA82309.1]
GH154 (1): AABD71_12625 [XIA82371.1]
GH186 (1): AABD71_05785 [XIA84293.1]
GT2 (10): AABD71_04225 [XIA84011.1]; AABD71_16890 (BcsA) [XIA83117.1]; AABD71_09240 [XIA81738.1]; AABD71_05955 [XIA84325.1]; AABD71_05965 [XIA84327.1]; AABD71_09290 [XIA81748.1]; AABD71_00200 [XIA83298.1]; AABD71_05790 (MdoH) [XIA84294.1]; AABD71_06445 (ArnC) [XIA84405.1]; AABD71_09205 [XIA81731.1]
GT4 (10): AABD71_05970 [XIA84328.1]; AABD71_09295 [XIA81749.1]; AABD71_05980 [XIA84330.1]; AABD71_00215 [XIA83301.1]; AABD71_00240 (fragment) [XIA83306.1]; AABD71_00245 [XIA83307.1]; AABD71_00210 [XIA83300.1]; AABD71_00230 [XIA83304.1]; AABD71_00235 (fragment) [XIA83305.1]; AABD71_05975 [XIA84329.1]
GT5 (1): AABD71_16545 (GlgA) [XIA83052.1]
GT9 (3): AABD71_00220 (RfaQ) [XIA83302.1]; AABD71_00255 (RfaC) [XIA83309.1]; AABD71_00260 (RfaF) [XIA83310.1]
GT19 (1): AABD71_03810 (LpxB) [XIA83941.1]
GT25 (1): AABD71_11150 [XIA82099.1]
GT26 (1): AABD71_00415 (WecG) [XIA83340.1]
GT28 (1): AABD71_03260 (MurG) [XIA83840.1]
GT30 (1): AABD71_00205 (WaaA) [XIA83299.1]
GT35 (3): AABD71_13410 [XIA82500.1]; AABD71_16515 (MalP) [XIA83046.1]; AABD71_16550 (GlgP) [XIA84948.1]
GT51 (3): AABD71_16340 (MrcA) [XIA83014.1]; AABD71_02730 (MtgA) [XIA83745.1]; AABD71_03535 (MrcB) [XIA83891.1]
GT52 (1): AABD71_06010 [XIA84335.1]
GT56 (1): AABD71_00405 [XIA83338.1]
GT73 (1): AABD71_11615 [XIA82187.1]
GT83 (1): AABD71_06460 (ArnT) [XIA84408.1]
GT119 (2): AABD71_03255 (FtsW) [XIA84841.1]; AABD71_13250 (MrdB) [XIA82468.1]
GT120 (1): AABD71_00410 (WzyE) [XIA83339.1]
GT121 (1): AABD71_00250 [XIA83308.1]
GT134 (1): AABD71_05960 (WzY) [XIA84326.1]
GTnc (1): AABD71_05880 [XIA84310.1]
PL8 (2): AABD71_14685 [XIA82718.1]; AABD71_14680 [XIA82717.1]
CE9 (2): AABD71_13090 (NagA) [XIA82443.1]; AABD71_12645 (NagA) [XIA82375.1]
CE11 (1): AABD71_03290 (LpxC) [XIA83846.1]
CBM34+GH13 (1): AABD71_04775 (MalZ) [XIA84112.1]
CBM48+GH13 (2): AABD71_16530 (GlgB) [XIA83049.1]; AABD71_16535 (GlgX) [XIA83050.1]
CBM50 (2): AABD71_14480 (NlpD) [XIA84931.1]; AABD71_07115 (MepM) [XIA84520.1]
CBM50+CBM50 (1): AABD71_01630 (AmiB) [XIA83540.1]